Organism: Oropetium thomaeum
Source: MapMan bin assignment (PLAZA 5.0)

Genes assigned to this bin (1):
- Ot_Chr1_g19045

MapMan bin: Photosynthesis > photophosphorylation > cytochrome b6/f complex > Rieske iron-sulfur component PetC
Identifier: 1.1.2.3
Parent bin: Photosynthesis > photophosphorylation > cytochrome b6/f complex
